# DNA damage response > homologous recombination repair (HR) > Smc5-Smc6 complex > NSE1-NSE3-NSE4 subcomplex > Kleisin-like bridging component NSE4

Organism: Actinidia chinensis
Source: MapMan bin assignment (PLAZA 5.0)

Genes assigned to this bin (4):
- Actinidia40428
- Actinidia08237
- Actinidia22032
- Actinidia32388

Identifier: 14.3.6.2.1
Parent bin: DNA damage response > homologous recombination repair (HR) > Smc5-Smc6 complex > NSE1-NSE3-NSE4 subcomplex
